L-lysine biosynthesis via DAP pathway in Actinokineospora auranticolor

Class: Amino-acid biosynthesis. Proteins placed by automatic annotation (unreviewed entries).

Sub-pathway: (S)-tetrahydrodipicolinate from L-aspartate
Step 1 of 4: aspartate kinase (EC 2.7.2.4). Genes: CLV40_112118 (A0A2S6GL33), CLV40_110128 (A0A2S6GMG1)
  L-aspartate + ATP = 4-phospho-L-aspartate + ADP [RHEA:23776]
Step 3 of 4: 4-hydroxy-tetrahydrodipicolinate synthase (EC 4.3.3.7). Genes: dapA (CLV40_110135, A0A2S6GMS0), dapA (CLV40_107141, A0A2S6GQL6), dapA (CLV40_101141, A0A2S6H0E5)
  L-aspartate 4-semialdehyde + pyruvate = (2S,4S)-4-hydroxy-2,3,4,5-tetrahydrodipicolinate + H2O + H(+) [RHEA:34171]
Step 4 of 4: 4-hydroxy-tetrahydrodipicolinate reductase (EC 1.17.1.8). Genes: dapB (CLV40_107112, A0A2S6GQD3)
  (S)-2,3,4,5-tetrahydrodipicolinate + NADP(+) + H2O = (2S,4S)-4-hydroxy-2,3,4,5-tetrahydrodipicolinate + NADPH + H(+) [RHEA:35331]
  (S)-2,3,4,5-tetrahydrodipicolinate + NAD(+) + H2O = (2S,4S)-4-hydroxy-2,3,4,5-tetrahydrodipicolinate + NADH + H(+) [RHEA:35323]

Sub-pathway: LL-2,6-diaminopimelate from (S)-tetrahydrodipicolinate (succinylase route)
Step 1 of 3: 2,3,4,5-tetrahydropyridine-2,6-dicarboxylate N-succinyltransferase (EC 2.3.1.117). Genes: dapD (CLV40_10268, A0A2S6GY76)
  (S)-2,3,4,5-tetrahydrodipicolinate + succinyl-CoA + H2O = (S)-2-succinylamino-6-oxoheptanedioate + CoA [RHEA:17325]

Sub-pathway: DL-2,6-diaminopimelate from LL-2,6-diaminopimelate
Step 1 of 1: diaminopimelate epimerase (EC 5.1.1.7). Genes: dapF (CLV40_13639, A0A2S6GCA5)
  (2S,6S)-2,6-diaminopimelate = meso-2,6-diaminopimelate [RHEA:15393]

Sub-pathway: L-lysine from DL-2,6-diaminopimelate
Step 1 of 1: diaminopimelate decarboxylase (EC 4.1.1.20). Genes: lysA (CLV40_11730, A0A2S6GHT1)
  meso-2,6-diaminopimelate + H(+) = L-lysine + CO2 [RHEA:15101]
